Folate transport and metabolism - Rhizorhabdus dicambivorans
KEGG pathway rdi04981
Organism: Rhizorhabdus dicambivorans (Prokaryotes > Bacteria > Alphaproteobacteria > Rhizorhabdus)
Genes are placed on KEGG's reference pathway by orthology. The organism may not use every step.
Class: Organismal Systems > Digestive system

Genes:
- CMV14_02765: 5-formyltetrahydrofolate cyclo-ligase [K01934; EC 6.3.3.2]
- CMV14_23120: dihydrofolate reductase [K00287; EC 1.5.1.3]
- glyA (CMV14_09180): serine hydroxymethyltransferase [K00600; EC 2.1.2.1]
- thyA (CMV14_23115): thymidylate synthase [K00560; EC 2.1.1.45]
- metH (CMV14_23565): methionine synthase [K00548; EC 2.1.1.13]
- CMV14_23570: 5-methyltetrahydrofolate--homocysteine methyltransferase [K00548; EC 2.1.1.13]
